Pathway: Aminoacyl-tRNA biosynthesis - Mycoplasmopsis phocirhinis
KEGG pathway mphi00970
Organism: Mycoplasmopsis phocirhinis (Prokaryotes > Bacteria > Mycoplasmatota > Mycoplasmopsis)
Genes are placed on KEGG's reference pathway by orthology. The organism may not use every step.
Only part of this genome's gene assignments is listed here.
Class: Genetic Information Processing > Translation

Reactions
  L-Tyrosine => L-Tyrosyl-tRNA(Tyr). ATP + L-Tyrosine + tRNA(Tyr) <=> AMP + Diphosphate + L-Tyrosyl-tRNA(Tyr) (R02918, EC 6.1.1.1). Catalysed by tyrosyl-tRNA synthetase: EG856_00380.
  L-Alanine => L-Alanyl-tRNA. ATP + L-Alanine + tRNA(Ala) <=> AMP + Diphosphate + L-Alanyl-tRNA (R03038, EC 6.1.1.7). Catalysed by alanyl-tRNA synthetase: alaS (EG856_02415).
  L-Arginine => L-Arginyl-tRNA(Arg). ATP + L-Arginine + tRNA(Arg) <=> AMP + Diphosphate + L-Arginyl-tRNA(Arg) (R03646, EC 6.1.1.19). Catalysed by arginyl-tRNA synthetase: EG856_01790.
  L-Asparagine => L-Asparaginyl-tRNA(Asn). ATP + L-Asparagine + tRNA(Asn) <=> AMP + Diphosphate + L-Asparaginyl-tRNA(Asn) (R03648, EC 6.1.1.22). Catalysed by asparaginyl-tRNA synthetase: EG856_00890.
  L-Asparaginyl-tRNA(Asn) => L-Aspartyl-tRNA(Asn). L-Asparaginyl-tRNA(Asn) + L-Glutamate + Orthophosphate + ADP <=> L-Aspartyl-tRNA(Asn) + L-Glutamine + ATP + H2O (R04212, EC 6.3.5.6). Catalysed by aspartyl-tRNA(Asn)/glutamyl-tRNA(Gln) amidotransferase subunit A: gatA (EG856_00315); aspartyl-tRNA(Asn)/glutamyl-tRNA(Gln) amidotransferase subunit B: gatB (EG856_00310); aspartyl-tRNA(Asn)/glutamyl-tRNA(Gln) amidotransferase subunit C: EG856_00320.
  Glutaminyl-tRNA => L-Glutamyl-tRNA(Gln). Glutaminyl-tRNA + L-Glutamate + Orthophosphate + ADP <=> L-Glutamyl-tRNA(Gln) + L-Glutamine + ATP + H2O (R03905, EC 6.3.5.7). Catalysed by aspartyl-tRNA(Asn)/glutamyl-tRNA(Gln) amidotransferase subunit A: gatA; aspartyl-tRNA(Asn)/glutamyl-tRNA(Gln) amidotransferase subunit B: gatB; aspartyl-tRNA(Asn)/glutamyl-tRNA(Gln) amidotransferase subunit C: EG856_00320.
  Glycine => Glycyl-tRNA(Gly). ATP + Glycine + tRNA(Gly) <=> AMP + Diphosphate + Glycyl-tRNA(Gly) (R03654, EC 6.1.1.14). Catalysed by glycyl-tRNA synthetase: EG856_03560.
  L-Histidine => L-Histidyl-tRNA(His). ATP + L-Histidine + tRNA(His) <=> AMP + Diphosphate + L-Histidyl-tRNA(His) (R03655, EC 6.1.1.21). Catalysed by histidyl-tRNA synthetase: EG856_02280.
  L-Isoleucine => L-Isoleucyl-tRNA(Ile). ATP + L-Isoleucine + tRNA(Ile) <=> AMP + Diphosphate + L-Isoleucyl-tRNA(Ile) (R03656, EC 6.1.1.5). Catalysed by isoleucyl-tRNA synthetase: EG856_03220.
  L-Leucine => L-Leucyl-tRNA. ATP + L-Leucine + tRNA(Leu) <=> AMP + Diphosphate + L-Leucyl-tRNA (R03657, EC 6.1.1.4). Catalysed by leucyl-tRNA synthetase: EG856_01145.
  L-Lysine => L-Lysyl-tRNA. ATP + L-Lysine + tRNA(Lys) <=> AMP + Diphosphate + L-Lysyl-tRNA (R03658, EC 6.1.1.6). Catalysed by lysyl-tRNA synthetase, class II: lysS (EG856_01940).
  L-Methionyl-tRNA + 10-Formyltetrahydrofolate <=> Tetrahydrofolate + N-Formylmethionyl-tRNA (R03940, EC 2.1.2.9). Catalysed by methionyl-tRNA formyltransferase: fmt (EG856_02680).
  L-Tryptophan => L-Tryptophanyl-tRNA(Trp). ATP + L-Tryptophan + tRNA(Trp) <=> AMP + Diphosphate + L-Tryptophanyl-tRNA(Trp) (R03664, EC 6.1.1.2). Catalysed by tryptophanyl-tRNA synthetase: trpS (EG856_01170).
  L-Aspartate => L-Aspartyl-tRNA(Asp). tRNA(Asp) + L-Aspartate + ATP <=> L-Aspartyl-tRNA(Asp) + Diphosphate + AMP (R05577, EC 6.1.1.12). Catalysed by aspartyl-tRNA synthetase: aspS (EG856_02180).
